Organism: Adhaeribacter rhizoryzae. Proteins placed by automatic annotation (unreviewed entries).

Sub-pathway: 7,8-diaminononanoate from 8-amino-7-oxononanoate (SAM route)
Step 1 of 1: adenosylmethionine--8-amino-7-oxononanoate transaminase (EC 2.6.1.62). Genes: bioA (F0145_22065, A0A5M6D000)
  (8S)-8-amino-7-oxononanoate + S-adenosyl-L-methionine = S-adenosyl-4-methylsulfanyl-2-oxobutanoate + (7R,8S)-7,8-diammoniononanoate [RHEA:16861]

Sub-pathway: biotin from 7,8-diaminononanoate
Step 1 of 2: dethiobiotin synthase (EC 6.3.3.3). Genes: bioD (F0145_22070, A0A5M6CZZ7)
  (7R,8S)-7,8-diammoniononanoate + CO2 + ATP = (4R,5S)-dethiobiotin + ADP + phosphate + 3 H(+) [RHEA:15805]
Step 2 of 2: biotin synthase (EC 2.8.1.6). Genes: bioB (F0145_22080, A0A5M6D2G9)
  (4R,5S)-dethiobiotin + (sulfur carrier)-SH + 2 reduced [2Fe-2S]-[ferredoxin] + 2 S-adenosyl-L-methionine = (sulfur carrier)-H + biotin + 2 5'-deoxyadenosine + 2 L-methionine + 2 oxidized [2Fe-2S]-[ferredoxin] [RHEA:22060]

Pathway: biotin biosynthesis (cofactor biosynthesis) in Adhaeribacter rhizoryzae.
